A KEGG organism pathway
Organism: Nocardia yunnanensis (Prokaryotes > Bacteria > Actinomycetota > Nocardia)
Genes are placed on KEGG's reference pathway by orthology. The organism may not use every step.

Reaction sequence 1
Step 1: L-Aspartate => 4-Phospho-L-aspartate. ATP + L-Aspartate <=> ADP + 4-Phospho-L-aspartate (R00480, EC 2.7.2.4). Catalysed by aspartate kinase: D7D52_03480, D7D52_26475.
Step 2: 4-Phospho-L-aspartate => L-Aspartate 4-semialdehyde. L-Aspartate 4-semialdehyde + Orthophosphate + NADP+ <=> 4-Phospho-L-aspartate + NADPH + H+ (R02291, EC 1.2.1.11). Catalysed by aspartate-semialdehyde dehydrogenase: D7D52_03485.
Step 3: L-Aspartate 4-semialdehyde <=> L-Homoserine. L-Homoserine + NAD+ <=> L-Aspartate 4-semialdehyde + NADH + H+ (R01773, EC 1.1.1.3). Catalysed by homoserine dehydrogenase: D7D52_15045, D7D52_26455. Alternatively: L-Homoserine + NADP+ <=> L-Aspartate 4-semialdehyde + NADPH + H+ (R01775, EC 1.1.1.3). Catalysed by homoserine dehydrogenase: D7D52_15045, D7D52_26455.
Step 4: L-Homoserine => O-Phospho-L-homoserine. ATP + L-Homoserine <=> ADP + O-Phospho-L-homoserine (R01771, EC 2.7.1.39). Catalysed by homoserine kinase: D7D52_15035, D7D52_26445.
Step 5: O-Phospho-L-homoserine => L-Threonine. O-Phospho-L-homoserine + H2O <=> L-Threonine + Orthophosphate (R01466, EC 4.2.3.1). Catalysed by threonine synthase: D7D52_15040, D7D52_26450.

Reaction sequence 2
Step 1: L-Aspartate => 4-Phospho-L-aspartate. Reaction R00480 (D7D52_03480, D7D52_26475), as in step 1 of reaction sequence 1.
Step 2: 4-Phospho-L-aspartate => L-Aspartate 4-semialdehyde. Reaction R02291 (D7D52_03485), as in step 2 of reaction sequence 1.
Step 3: L-Aspartate 4-semialdehyde => L-2,4-Diaminobutanoate. L-Glutamate + L-Aspartate 4-semialdehyde <=> 2-Oxoglutarate + L-2,4-Diaminobutanoate (R06977, EC 2.6.1.76). Catalysed by diaminobutyrate-2-oxoglutarate transaminase: ectB (D7D52_30485), ectB (D7D52_31845).
Step 4: L-2,4-Diaminobutanoate => N(gamma)-Acetyldiaminobutyrate. L-2,4-Diaminobutanoate + Acetyl-CoA <=> N(gamma)-Acetyldiaminobutyrate + CoA (R06978, EC 2.3.1.178). Catalysed by L-2,4-diaminobutyric acid acetyltransferase: ectA (D7D52_31850).
Step 5: N(gamma)-Acetyldiaminobutyrate => Ectoine. N(gamma)-Acetyldiaminobutyrate <=> H2O + Ectoine (R06979, EC 4.2.1.108). Catalysed by L-ectoine synthase: D7D52_31840.

Reaction sequence 3
Step 1: 3-Phospho-D-glycerate <=> 3-Phosphonooxypyruvate. 3-Phospho-D-glycerate + NAD+ <=> 3-Phosphonooxypyruvate + NADH + H+ (R01513, EC 1.1.1.95). Catalysed by D-3-phosphoglycerate dehydrogenase / 2-oxoglutarate reductase: D7D52_16180.
Step 2: 3-Phosphonooxypyruvate <=> O-Phospho-L-serine. O-Phospho-L-serine + 2-Oxoglutarate <=> 3-Phosphonooxypyruvate + L-Glutamate (R04173, EC 2.6.1.52). Catalysed by phosphoserine aminotransferase: D7D52_05410.
Step 3: O-Phospho-L-serine => L-Serine. O-Phospho-L-serine + H2O <=> L-Serine + Orthophosphate (R00582, EC 3.1.3.3). Catalysed by phosphoserine phosphatase: serB (D7D52_09105).

Reaction sequence 4
Step 1: Glycine + Lipoylprotein <=> [Protein]-S8-aminomethyldihydrolipoyllysine + CO2 (R03425, EC 1.4.4.2). Catalysed by glycine cleavage system P protein (glycine dehydrogenase): gcvP (D7D52_07830).
Step 2: [Protein]-S8-aminomethyldihydrolipoyllysine + Tetrahydrofolate <=> Dihydrolipoylprotein + 5,10-Methylenetetrahydrofolate + Ammonia (R04125, EC 2.1.2.10). Catalysed by glycine cleavage system T protein (aminomethyltransferase): gcvT (D7D52_18490).
Step 3: Dihydrolipoylprotein => Lipoylprotein. Dihydrolipoylprotein + NAD+ <=> Lipoylprotein + NADH + H+ (R03815, EC 1.8.1.4). Catalysed by dihydrolipoyl dehydrogenase: lpdA (D7D52_05840), lpdA (D7D52_32965).
Step 4: From the substrate of step 2: Glycine + Tetrahydrofolate => Ammonia + 5,10-Methylenetetrahydrofolate. Glycine + Tetrahydrofolate + NAD+ <=> 5,10-Methylenetetrahydrofolate + Ammonia + CO2 + NADH + H+ (R01221, EC 1.4.1.27). Catalysed by glycine cleavage system P protein (glycine dehydrogenase): gcvP; dihydrolipoyl dehydrogenase: lpdA; glycine cleavage system T protein (aminomethyltransferase): gcvT; glycine cleavage system H protein: gcvH (D7D52_07805).

Further reactions
- Glycine <=> L-Serine. 5,10-Methylenetetrahydrofolate + Glycine + H2O <=> Tetrahydrofolate + L-Serine (R00945, EC 2.1.2.1). Catalysed by glycine hydroxymethyltransferase: D7D52_01665.
- L-Serine => Pyruvate. L-Serine <=> Pyruvate + Ammonia (R00220, EC 4.3.1.17, 4.3.1.19). Catalysed by L-serine dehydratase: D7D52_08420; threonine dehydratase: ilvA (D7D52_19245), D7D52_22635, D7D52_23015, D7D52_26675.
- L-Serine + L-Homocysteine => L-Cystathionine. L-Serine + L-Homocysteine <=> L-Cystathionine + H2O (R01290, EC 4.2.1.22). Catalysed by cystathionine beta-synthase: D7D52_01915, D7D52_02275, D7D52_03930.
- Ectoine => 5-Hydroxyectoine. Ectoine + 2-Oxoglutarate + Oxygen <=> 5-Hydroxyectoine + Succinate + CO2 (R08050, EC 1.14.11.55). Catalysed by ectoine hydroxylase: thpD (D7D52_31835).
- Aminoacetone => Methylglyoxal. Aminoacetone + H2O + Oxygen <=> Methylglyoxal + Ammonia + Hydrogen peroxide (R02529, EC 1.4.3.4). Catalysed by monoamine oxidase: D7D52_29985, D7D52_29990.
- Glycine <=> Glyoxylate. Glycine + 2-Oxoglutarate <=> Glyoxylate + L-Glutamate (R00372, EC 2.6.1.44). Catalysed by alanine-glyoxylate transaminase / serine-glyoxylate transaminase / serine-pyruvate transaminase: D7D52_24615.
- L-Threonine => 2-Oxobutanoate. L-Threonine <=> 2-Oxobutanoate + Ammonia (R00996, EC 4.3.1.19). Catalysed by threonine dehydratase: ilvA, D7D52_22635, D7D52_23015, D7D52_26675.
- L-Serine <=> Hydroxypyruvate. L-Serine + Pyruvate <=> Hydroxypyruvate + L-Alanine (R00585, EC 2.6.1.51). Catalysed by alanine-glyoxylate transaminase / serine-glyoxylate transaminase / serine-pyruvate transaminase: D7D52_24615.
- L-Serine <=> Glycine. L-Serine + Glyoxylate <=> Hydroxypyruvate + Glycine (R00588, EC 2.6.1.45). Catalysed by alanine-glyoxylate transaminase / serine-glyoxylate transaminase / serine-pyruvate transaminase: D7D52_24615.
- L-Serine => L-Cysteine. L-Serine + Hydrogen sulfide <=> L-Cysteine + H2O (R00891, EC 4.2.1.22). Catalysed by cystathionine beta-synthase: D7D52_01915, D7D52_02275, D7D52_03930.
- L-Serine => Phosphatidylserine. CDP-diacylglycerol + L-Serine <=> CMP + Phosphatidylserine (R01800, EC 2.7.8.8). Catalysed by CDP-diacylglycerol---serine O-phosphatidyltransferase: pssA (D7D52_29375).
- L-Serine => L-Tryptophan. L-Serine + Indoleglycerol phosphate <=> L-Tryptophan + D-Glyceraldehyde 3-phosphate + H2O (R02722, EC 4.2.1.20). Catalysed by tryptophan synthase alpha chain: D7D52_35120; tryptophan synthase beta chain: trpB (D7D52_35115).
- D-Glycerate => 2-Phospho-D-glycerate. D-Glycerate + ATP <=> 2-Phospho-D-glycerate + ADP (R08572, EC 2.7.1.165). Catalysed by glycerate 2-kinase: D7D52_21655, D7D52_32595.
- 2-Phospho-D-glycerate <=> 3-Phospho-D-glycerate (R01518, EC 5.4.2.11). Catalysed by 2,3-bisphosphoglycerate-dependent phosphoglycerate mutase: D7D52_06240.

Other genes on the map
- D7D52_23470: FAD-dependent oxidoreductase [K29126; EC 1.4.3.11]

This pathway is Glycine, serine and threonine metabolism - Nocardia yunnanensis.
KEGG pathway nyu00260
Class: Metabolism > Amino acid metabolism

Modules complete in this genome
- Serine biosynthesis, glycerate-3P => serine (M00020)
- Ectoine biosynthesis, aspartate => ectoine (M00033)
- Threonine biosynthesis, aspartate => homoserine => threonine (M00018)
- Glycine cleavage system (M00621)
